Organism: Streptomyces cellostaticus. Proteins placed by automatic annotation (unreviewed entries).

Member: 3-hydroxyacyl-CoA dehydrogenase (EC 1.1.1.35). Genes: AQI88_01780 (A0A101NST7), AQI88_13545 (A0A124HD05)
  a (3S)-3-hydroxyacyl-CoA + NAD(+) = a 3-oxoacyl-CoA + NADH + H(+) [RHEA:22432]
Other members. Genes: AQI88_26015 (A0A101NIC6)

Pathway: fatty acid beta-oxidation (lipid metabolism) in Streptomyces cellostaticus.
